Pathway: Riboflavin metabolism - Methylophaga pinxianii
KEGG pathway mpin00740
Organism: Methylophaga pinxianii (Prokaryotes > Bacteria > other Gammaproteobacteria > Methylophaga)
Projected from a reference pathway through KEGG orthologs, so not all of it need apply to this organism.
Class: Metabolism > Metabolism of cofactors and vitamins

Riboflavin biosynthesis, plants and bacteria, GTP => riboflavin/FMN/FAD (module M00125, partly present):
1) GTP => 2,5-Diamino-6-(5-phospho-D-ribosylamino)pyrimidin-4(3H)-one. GTP + 4 H2O <=> Formate + 2,5-Diamino-6-(5-phospho-D-ribosylamino)pyrimidin-4(3H)-one + 2 Orthophosphate (R00425, EC 3.5.4.25). Catalysed by 3,4-dihydroxy 2-butanone 4-phosphate synthase / GTP cyclohydrolase II: ribBA (LGT42_007035).
2) 2,5-Diamino-6-(5-phospho-D-ribosylamino)pyrimidin-4(3H)-one => 5-Amino-6-(5'-phosphoribosylamino)uracil. 2,5-Diamino-6-(5-phospho-D-ribosylamino)pyrimidin-4(3H)-one + H2O <=> 5-Amino-6-(5'-phosphoribosylamino)uracil + Ammonia (R03459, EC 3.5.4.26). Catalysed by diaminohydroxyphosphoribosylaminopyrimidine deaminase / 5-amino-6-(5-phosphoribosylamino)uracil reductase: ribD (LGT42_007025).
3) 5-Amino-6-(5'-phosphoribosylamino)uracil => 5-Amino-6-(5'-phospho-D-ribitylamino)uracil. 5-Amino-6-(5'-phospho-D-ribitylamino)uracil + NADP+ <=> 5-Amino-6-(5'-phosphoribosylamino)uracil + NADPH + H+ (R03458, EC 1.1.1.193). Catalysed by diaminohydroxyphosphoribosylaminopyrimidine deaminase / 5-amino-6-(5-phosphoribosylamino)uracil reductase: ribD.
4) 5-Amino-6-(5'-phospho-D-ribitylamino)uracil => 5-Amino-6-(1-D-ribitylamino)uracil. Reaction R07280. No gene is listed for this step.
5) New starting compound: D-Ribulose 5-phosphate => L-3,4-Dihydroxybutan-2-one 4-phosphate. D-Ribulose 5-phosphate <=> L-3,4-Dihydroxybutan-2-one 4-phosphate + Formate (R07281, EC 4.1.99.12). Catalysed by 3,4-dihydroxy 2-butanone 4-phosphate synthase / GTP cyclohydrolase II: ribBA.
6) 5-Amino-6-(1-D-ribitylamino)uracil + L-3,4-Dihydroxybutan-2-one 4-phosphate => 6,7-Dimethyl-8-(D-ribityl)lumazine. 5-Amino-6-(1-D-ribitylamino)uracil + L-3,4-Dihydroxybutan-2-one 4-phosphate <=> 6,7-Dimethyl-8-(D-ribityl)lumazine + 2 H2O + Orthophosphate (R04457, EC 2.5.1.78). Catalysed by 6,7-dimethyl-8-ribityllumazine synthase: ribE (LGT42_013425).
7) 6,7-Dimethyl-8-(D-ribityl)lumazine => Riboflavin. 2 6,7-Dimethyl-8-(D-ribityl)lumazine <=> Riboflavin + 5-Amino-6-(1-D-ribitylamino)uracil (R00066, EC 2.5.1.9). Catalysed by riboflavin synthase: LGT42_007030.
8) Riboflavin => FMN. ATP + Riboflavin <=> ADP + FMN (R00549, EC 2.7.1.26). Catalysed by riboflavin kinase / FMN adenylyltransferase: ribF (LGT42_012535).
9) FMN => FAD. ATP + FMN <=> Diphosphate + FAD (R00161, EC 2.7.7.2). Catalysed by riboflavin kinase / FMN adenylyltransferase: ribF.

Further reactions:
Reduced FMN => Dimethylbenzimidazole. Reduced FMN + Oxygen <=> Dimethylbenzimidazole + D-Erythrose 4-phosphate + H2O (R09083, EC 1.13.11.79). Catalysed by 5,6-dimethylbenzimidazole synthase: bluB (LGT42_007235).
Dimethylallyl phosphate + Reduced FMN => Prenylated FMNH2. Dimethylallyl phosphate + Reduced FMN <=> Prenylated FMNH2 + Orthophosphate (R11225, EC 2.5.1.129). Catalysed by flavin prenyltransferase: LGT42_013850.
Dimethylallyl diphosphate => Dimethylallyl phosphate. Dimethylallyl diphosphate + H2O <=> Dimethylallyl phosphate + Orthophosphate (R12896, EC 3.6.1.-). Catalysed by ADP-ribose diphosphatase: LGT42_008330.
